Roseitalea-porphyridii (paromita98/RECONSTRUCTION-OF-GENOME-SCALE-METABOLIC-MODEL): isopropanol biosynthesis (engineered)
Organism: Roseitalea porphyridii
5 reactions and 3 genes.

1. Acetyl-CoA:acetyl-CoA C-acetyltransferase (rxn00178_c0), EC 2.3.1.9
   2 Acetyl-CoA <-> CoA + Acetoacetyl-CoA  (cytosol)
   Genes: NZ_CP036532_1_2287126_2288313 or NZ_CP036532_1_377404_378609 or NZ_CP036532_1_97785_96613

2. butanoyl-CoA:acetyl-CoA C-butanoyltransferase (rxn00874_c0), EC 2.3.1.9, 2.3.1.16
   Acetyl-CoA + Butyryl-CoA <-> CoA + 3-Oxohexanoyl-CoA  (cytosol)

3. pyruvate ferredoxin oxidoreductase (rxn05938_c0), EC 1.2.7.1, 1.2.7.2
   H+ + CO2 + Acetyl-CoA + 2 Reducedferredoxin <-> Pyruvate + CoA + 2 Oxidizedferredoxin  (cytosol)

4. PDH2 (rxn10951_c0), EC 1.2.7.1, 1.2.7.2
   2 H+ + Pyruvate + CoA + FMN -> CO2 + Acetyl-CoA + FMNH2  (cytosol)

5. 2-oxobutanoate:ferredoxin 2-oxidoreductase (CoA-propionylating) (rxn05940_c0), EC 1.2.7.1, 1.2.7.2
   CoA + 2-Oxobutyrate + 2 Oxidizedferredoxin -> H+ + CO2 + Propionyl-CoA + 2 Reducedferredoxin  (cytosol)

Genes: NZ_CP036532_1_2287126_2288313, NZ_CP036532_1_377404_378609, NZ_CP036532_1_97785_96613